Cell wall organisation > hemicellulose > xylan > biosynthesis > xylosyltransferase activities > xylosyltransferase (IRX14)
Zea mays, MapMan bin assignment (PLAZA 5.0)

Identifier: 21.2.2.1.3.3
Parent bin: Cell wall organisation > hemicellulose > xylan > biosynthesis > xylosyltransferase activities

Genes assigned to this bin (4):
- LOC100281712 (uncharacterized LOC100281712)
- LOC103629620 (probable beta-1,4-xylosyltransferase IRX14)
- LOC606446 (glycosyltransferase)
- Zm00001eb098600
